MapMan bin: protein > synthesis > ribosomal protein > eukaryotic > 40S subunit > SA
Species: Eucalyptus grandis
Database: MapMan bin assignment (MapMan 3, Phytozome 201)
Identifier: 29.2.1.2.1.31
Parent bin: protein > synthesis > ribosomal protein > eukaryotic > 40S subunit

Genes assigned to this bin (2):
- LOC104419506 (40S ribosomal protein SA)
- LOC104422903 (40S ribosomal protein Sa-2)
